Pathway: Arginine and proline metabolism - Marinobacterium iners
KEGG pathway mgeo00330
Organism: Marinobacterium iners (Prokaryotes > Bacteria > other Gammaproteobacteria > Marinobacterium)
Projected from a reference pathway through KEGG orthologs, so not all of it need apply to this organism.
Class: Metabolism > Amino acid metabolism

[Proline biosynthesis, glutamate => proline (module M00015, complete in this genome)]
1) L-Glutamate => L-Glutamyl 5-phosphate. ATP + L-Glutamate <=> ADP + L-Glutamyl 5-phosphate (R00239, EC 2.7.2.11). Catalysed by glutamate 5-kinase: CFI10_01420.
2) L-Glutamyl 5-phosphate => L-Glutamate 5-semialdehyde. L-Glutamate 5-semialdehyde + Orthophosphate + NADP+ <=> L-Glutamyl 5-phosphate + NADPH + H+ (R03313, EC 1.2.1.41). Catalysed by glutamate-5-semialdehyde dehydrogenase: CFI10_02095.
3) L-Glutamate 5-semialdehyde <=> (S)-1-Pyrroline-5-carboxylate. L-Glutamate 5-semialdehyde <=> (S)-1-Pyrroline-5-carboxylate + H2O (R03314). Non-enzymatic.
4) (S)-1-Pyrroline-5-carboxylate <=> L-Proline. L-Proline + NADP+ <=> (S)-1-Pyrroline-5-carboxylate + NADPH + H+ (R01251, EC 1.5.1.2). Catalysed by pyrroline-5-carboxylate reductase: CFI10_18020.

[Proline degradation, proline => glutamate (module M00970, complete in this genome)]
1) L-Proline => (S)-1-Pyrroline-5-carboxylate. L-Proline + Quinone <=> (S)-1-Pyrroline-5-carboxylate + Hydroquinone (R01253, EC 1.5.5.2). Catalysed by RHH-type transcriptional regulator, proline utilization regulon repressor / proline dehydrogenase / delta 1-pyrroline-5-carboxylate dehydrogenase: CFI10_02610, CFI10_11740.
2) (S)-1-Pyrroline-5-carboxylate <=> L-Glutamate 5-semialdehyde. L-Glutamate 5-semialdehyde <=> (S)-1-Pyrroline-5-carboxylate + H2O (R03314). Non-enzymatic.
3) L-Glutamate 5-semialdehyde => L-Glutamate. L-Glutamate 5-semialdehyde + NADP+ + H2O <=> L-Glutamate + NADPH + H+ (R13148, EC 1.2.1.88). Catalysed by RHH-type transcriptional regulator, proline utilization regulon repressor / proline dehydrogenase / delta 1-pyrroline-5-carboxylate dehydrogenase: CFI10_02610, CFI10_11740.

[Polyamine biosynthesis, arginine => agmatine => putrescine => spermidine (module M00133, partly present)]
1) L-Arginine => Agmatine. L-Arginine <=> Agmatine + CO2 (R00566, EC 4.1.1.19). Catalysed by arginine decarboxylase: CFI10_13080.
2) Agmatine => Putrescine. Reaction R01157. No gene is listed for this step.
3) New starting compound: S-Adenosyl-L-methionine => S-Adenosylmethioninamine. S-Adenosyl-L-methionine + H+ <=> S-Adenosylmethioninamine + CO2 (R00178, EC 4.1.1.50). Catalysed by S-adenosylmethionine decarboxylase: speD (CFI10_10450).
4) S-Adenosylmethioninamine + Putrescine => Spermidine. S-Adenosylmethioninamine + Putrescine <=> 5'-Methylthioadenosine + Spermidine (R01920, EC 2.5.1.16). Catalysed by spermidine synthase: CFI10_10445.

[Arginine succinyltransferase pathway, arginine => glutamate (module M00879, partly present)]
1) L-Arginine => N2-Succinyl-L-arginine. Succinyl-CoA + L-Arginine <=> CoA + N2-Succinyl-L-arginine (R00832, EC 2.3.1.109). Catalysed by arginine N-succinyltransferase: astA (CFI10_18420).
2) N2-Succinyl-L-arginine => N2-Succinyl-L-ornithine. N2-Succinyl-L-arginine + 2 H2O <=> N2-Succinyl-L-ornithine + CO2 + 2 Ammonia (R04189, EC 3.5.3.23). Catalysed by succinylarginine dihydrolase: astB (CFI10_00585).
3) N2-Succinyl-L-ornithine => N-Succinyl-L-glutamate 5-semialdehyde. Reaction R04217. No gene is listed for this step.
4) N-Succinyl-L-glutamate 5-semialdehyde => N-Succinyl-L-glutamate. N-Succinyl-L-glutamate 5-semialdehyde + NAD+ + H2O <=> N-Succinyl-L-glutamate + NADH + H+ (R05049, EC 1.2.1.71). Catalysed by succinylglutamic semialdehyde dehydrogenase: astD (CFI10_00580).
5) N-Succinyl-L-glutamate => L-Glutamate. Reaction R00411. No gene is listed for this step.

[Further reactions]
- N4-Acetylaminobutanal => 4-Acetamidobutanoate. N4-Acetylaminobutanal + NAD+ + H2O <=> 4-Acetamidobutanoate + NADH + H+ (R05050, EC 1.2.1.3). Catalysed by aldehyde dehydrogenase (NAD+): CFI10_08090.
- (S)-1-Pyrroline-5-carboxylate <=> L-Proline. L-Proline + NAD+ <=> (S)-1-Pyrroline-5-carboxylate + NADH + H+ (R01248, EC 1.5.1.2). Catalysed by pyrroline-5-carboxylate reductase: CFI10_18020.
- 4-Aminobutyraldehyde => 4-Aminobutanoate. 4-Aminobutyraldehyde + NADP+ + H2O <=> 4-Aminobutanoate + NADPH + H+ (R01986, EC 1.2.1.3). Catalysed by aldehyde dehydrogenase (NAD+): CFI10_08090.
- 4-Aminobutyraldehyde => 4-Aminobutanoate. 4-Aminobutyraldehyde + NAD+ + H2O <=> 4-Aminobutanoate + NADH + H+ (R02549, EC 1.2.1.3). Catalysed by aldehyde dehydrogenase (NAD+): CFI10_08090.
- Creatinine => N-Methylhydantoin. Creatinine + H2O <=> N-Methylhydantoin + Ammonia (R02922, EC 3.5.4.21). Catalysed by cytosine/creatinine deaminase: CFI10_04690.
- L-Glutamate 5-semialdehyde => L-Glutamate. L-Glutamate 5-semialdehyde + NAD+ + H2O <=> L-Glutamate + NADH + H+ (R00245, EC 1.2.1.88). Catalysed by RHH-type transcriptional regulator, proline utilization regulon repressor / proline dehydrogenase / delta 1-pyrroline-5-carboxylate dehydrogenase: CFI10_02610, CFI10_11740.
- (S)-1-Pyrroline-5-carboxylate => L-Glutamate. (S)-1-Pyrroline-5-carboxylate + NAD+ + 2 H2O <=> L-Glutamate + NADH + H+ (R00707, EC 1.2.1.88). Catalysed by RHH-type transcriptional regulator, proline utilization regulon repressor / proline dehydrogenase / delta 1-pyrroline-5-carboxylate dehydrogenase: CFI10_02610, CFI10_11740.
- L-1-Pyrroline-3-hydroxy-5-carboxylate => Hydroxyproline. Hydroxyproline + NAD+ <=> L-1-Pyrroline-3-hydroxy-5-carboxylate + NADH + H+ (R03291, EC 1.5.1.2). Catalysed by pyrroline-5-carboxylate reductase: CFI10_18020.
- L-1-Pyrroline-3-hydroxy-5-carboxylate => Hydroxyproline. Hydroxyproline + NADP+ <=> L-1-Pyrroline-3-hydroxy-5-carboxylate + NADPH + H+ (R03293, EC 1.5.1.2). Catalysed by pyrroline-5-carboxylate reductase: CFI10_18020.
- L-4-Hydroxyglutamate semialdehyde => L-erythro-4-Hydroxyglutamate. L-erythro-4-Hydroxyglutamate + NADH + H+ <=> L-4-Hydroxyglutamate semialdehyde + NAD+ + H2O (R05051, EC 1.2.1.88). Catalysed by RHH-type transcriptional regulator, proline utilization regulon repressor / proline dehydrogenase / delta 1-pyrroline-5-carboxylate dehydrogenase: CFI10_02610, CFI10_11740.
- L-erythro-4-Hydroxyglutamate => (4R)-4-Hydroxy-2-oxoglutarate. L-erythro-4-Hydroxyglutamate + 2-Oxoglutarate <=> (4R)-4-Hydroxy-2-oxoglutarate + L-Glutamate (R05052, EC 2.6.1.1). Catalysed by aspartate aminotransferase: CFI10_10980, CFI10_15310; aspartate aminotransferase: CFI10_12535.
- L-erythro-4-Hydroxyglutamate => (4R)-4-Hydroxy-2-oxoglutarate. D-Aspartate + (4R)-4-Hydroxy-2-oxoglutarate <=> Oxaloacetate + L-erythro-4-Hydroxyglutamate (R05053, EC 2.6.1.21). Catalysed by D-alanine transaminase: CFI10_02140.
- L-1-Pyrroline-3-hydroxy-5-carboxylate => L-erythro-4-Hydroxyglutamate. L-1-Pyrroline-3-hydroxy-5-carboxylate + NAD+ + 2 H2O <=> L-erythro-4-Hydroxyglutamate + NADH + H+ (R04444, EC 1.2.1.88). Catalysed by RHH-type transcriptional regulator, proline utilization regulon repressor / proline dehydrogenase / delta 1-pyrroline-5-carboxylate dehydrogenase: CFI10_02610, CFI10_11740.
- L-1-Pyrroline-3-hydroxy-5-carboxylate => L-erythro-4-Hydroxyglutamate. L-1-Pyrroline-3-hydroxy-5-carboxylate + NADP+ + 2 H2O <=> L-erythro-4-Hydroxyglutamate + NADPH + H+ (R04445, EC 1.2.1.88). Catalysed by RHH-type transcriptional regulator, proline utilization regulon repressor / proline dehydrogenase / delta 1-pyrroline-5-carboxylate dehydrogenase: CFI10_02610, CFI10_11740.
- Peptide => L-Proline. Peptide + H2O <=> L-Proline + Peptide (R00135, EC 3.4.11.5). Catalysed by proline iminopeptidase: pip (CFI10_16270).

[Modules complete in this genome]
- Proline biosynthesis, glutamate => proline (M00015)
- Proline degradation, proline => glutamate (M00970)
